L-phenylalanine biosynthesis in Mycobacterium cookii

Class: Amino-acid biosynthesis. Proteins placed by automatic annotation (unreviewed entries).

Sub-pathway: phenylpyruvate from prephenate
Step 1 of 1: prephenate dehydratase (EC 4.2.1.51). Genes: pheA (MCOO_30610, A0A7I7KZ64)
  prephenate + H(+) = 3-phenylpyruvate + CO2 + H2O [RHEA:21648]
